Organism: Anopheles farauti. Proteins placed by automatic annotation (unreviewed entries).

Member: tRNA (guanine(46)-N(7))-methyltransferase (EC 2.1.1.33). Genes: AFAF006100 (A0A182QA52)
  guanosine(46) in tRNA + S-adenosyl-L-methionine = N(7)-methylguanosine(46) in tRNA + S-adenosyl-L-homocysteine [RHEA:42708]
Other members. Genes: AFAF010904 (A0A182QIJ6)

Pathway: N(7)-methylguanine-tRNA biosynthesis (trna modification) in Anopheles farauti.
